KDO(2)-lipid A biosynthesis in Candidatus Accumulibacter aalborgensis

Class: Glycolipid biosynthesis. Proteins placed by automatic annotation (unreviewed entries).

Other members. Genes: acpP (ACCAA_130232, A0A1A8XGQ8)
